Chondroitin sulfate biosynthesis in Pycnonotus jocosus

Class: Glycan metabolism. Proteins placed by automatic annotation (unreviewed entries).

Member: protein xylosyltransferase (EC 2.4.2.26). Genes: Xylt1 (PYCJOC_R03441, A0A7L2NTM8), Xylt2 (PYCJOC_R01757, A0A7L2P624)
  L-seryl-[protein] + UDP-alpha-D-xylose = 3-O-(beta-D-xylosyl)-L-seryl-[protein] + UDP + H(+) [RHEA:50192]
